EMBL GEMs Cellvibrio japonicus Ueda107: Phosphate and sulfur
Organism: Cellvibrio japonicus Ueda107
8 reactions and 2 genes.
The model file names no subsystems; reactions are grouped by the subsystem or pathway that their identifiers have in BiGG, VMH, KEGG or MetaCyc, so a group may be only a fragment of its pathway.

1. FMN dependent monooxygenase  ethanesulfonate (FDMO1)
   O2 + Ethanesulfonate + Flavin mononucleotide reduced → Acetaldehyde + FMN + H+ + H2O + Sulfite  (cytosol)
   Genes: WP_012487919.1

2. Sulfite reductase  NADPH2 (SULR_1), EC 1.8.1.2
   4 H+ + 3 NADPH + Sulfite → 3 H2O + Hydrogen sulfide + 3 NADP+  (cytosol)
   Genes: WP_012488001.1

3. FmnRD dependent monooxygenase  methanesulfonate (FDMO_1)
   Methanesulfonate + O2 + Flavin mononucleotide reduced → Formaldehyde + FMN + H+ + H2O + Sulfite  (cytosol)
   Genes: WP_012487919.1

4. FMN dependent monooxygenase  butanesulfonate (FDMO2_1)
   O2 + Butanesulfonate + Flavin mononucleotide reduced → Butanal + FMN + H+ + H2O + Sulfite  (cytosol)
   Genes: WP_012487919.1

5. FMN dependent monooxygenase  hexanesulfonate (FDMO3_1)
   O2 + Flavin mononucleotide reduced + Hexanesulfonate → FMN + H+ + H2O + Sulfite + Hexanal  (cytosol)
   Genes: WP_012487919.1

6. FMN dependent monooxygenase  taurine (FDMO4_1)
   O2 + Taurine + Flavin mononucleotide reduced → FMN + H+ + H2O + Sulfite + Aminoacetaldehyde  (cytosol)
   Genes: WP_012487919.1

7. FMN dependent monooxygenase  sulfoacetate (FDMO5_1)
   O2 + Flavin mononucleotide reduced + Sulfoacetate → FMN + Glyoxylate + H+ + H2O + Sulfite  (cytosol)
   Genes: WP_012487919.1

8. FMN dependent monooxygenase  isethionate (FDMO6_1)
   O2 + Flavin mononucleotide reduced + Isethionate → FMN + Glycolaldehyde + H+ + H2O + Sulfite  (cytosol)
   Genes: WP_012487919.1

Genes: WP_012487919.1, WP_012488001.1